A KEGG organism pathway
Organism: Brucella pinnipedialis B2/94 (Prokaryotes > Bacteria > Alphaproteobacteria > Brucella)
The steps and any description are KEGG's general ones. This genome's genes are matched to them by orthology.

[Interactions and regulation (reference wiring, genes placed by orthology)]
* BPI_I900 [aspartyl protease family protein] activates BPI_II877 [podJ].
* BPI_II877 [podJ] binds BPI_I653 [pleC].
* BPI_I653 [pleC] activates pleD by phosphorylation.
* BPI_I653 [pleC] inhibits divK by dephosphorylation.
* BPI_I653 [pleC] binds BPI_I612 [divJ].
* divK inhibits BPI_I1080 [cckA].
* BPI_I1080 [cckA] activates BPI_I1651 [chpT] by phosphorylation.
* BPI_I1651 [chpT] activates ctrA by phosphorylation.
* BPI_I1651 [chpT] inhibits BPI_II44 [cpdR] by phosphorylation.
* ctrA induces expression of divK, ftsQ, ftsZ, ftsA, ftsW, murG, babI, pleD and BPI_I1766 [rcdA].
* ctrA represses expression of BPI_II877 [podJ].
* BPI_I612 [divJ] activates divK and pleD by phosphorylation.
* dnaA induces expression of BPI_I334 [gcrA], BPI_II877 [podJ] and dnaB.
* BPI_I334 [gcrA] induces expression of ctrA, BPI_II877 [podJ] and BPI_I653 [pleC].
* BPI_I334 [gcrA] represses expression of dnaB.
* lon inhibits babI.
* The complex of clpP + clpX inhibits ctrA.
* The complex of clpP + clpX inhibits BPI_II44 [cpdR].

[Genes]
* lon (BPI_I1153): ATP-dependent protease La [K01338; EC 3.4.21.53]
* clpP (BPI_I1156): ATP-dependent Clp protease, proteolytic subunit [K01358; EC 3.4.21.92]
* dnaA (BPI_I1): chromosomal replication initiator protein DnaA [K02313]
* dnaB (BPI_I479): replicative DNA helicase [K02314; EC 5.6.2.3]
* pleD (BPI_II664): response regulator PleD [K02488; EC 2.7.7.65]
* murG (BPI_I1483): undecaprenyldiphospho-muramoylpentapeptide beta-N-acetylglucosaminyltransferase [K02563; EC 2.4.1.227]
* ftsZ (BPI_I1477): cell division protein FtsZ [K03531]
* clpX (BPI_I1155): ATP-dependent protease, ATP-binding subunit ClpX [K03544]
* ftsW (BPI_I1484): cell division protein FtsW [K03588; EC 2.4.99.28]
* ftsQ (BPI_I1479): cell division protein FtsQ [K03589]
* ftsA (BPI_I1478): cell division protein FtsA [K03590]
* BPI_I900: aspartyl protease family protein [K06985]
* BPI_I653: sensory box histidine kinase [K07716; EC 2.7.13.3]
* BPI_I612: sensor histidine kinase [K11357; EC 2.7.13.3]
* divK (BPI_II666): polar differentiation response regulator [K11443]
* BPI_I1202: membrane-associated zinc metalloprotease [K11749; EC 3.4.24.-]
* babI (BPI_I520): modification methylase BabI [K13581; EC 2.1.1.72]
* BPI_II877: localization factor PodJL [K13582]
* BPI_I334: GcrA cell cycle regulator [K13583]
* ctrA (BPI_I1652): cell cycle transcriptional regulator CtrA [K13584]
* BPI_I1080: sensory box histidine kinase/response regulator [K13587; EC 2.7.13.3]
* BPI_I1651: hypothetical protein [K13588]
* BPI_II44: response regulator receiver [K13589]
* BPI_I1766: regulator of CtrA degradation [K13592]

The pathway described above: Cell cycle - Caulobacter - Brucella pinnipedialis B2/94
KEGG pathway bpp04112
Class: Cellular Processes > Cell growth and death
